Organism: Streptomyces glebosus. Proteins placed by automatic annotation (unreviewed entries).

Sub-pathway: sulfite from sulfate
Step 2 of 3: adenylyl-sulfate kinase (EC 2.7.1.25). Genes: cysC (Sgleb_16190, A0A640SRV6)
  adenosine 5'-phosphosulfate + ATP = 3'-phosphoadenylyl sulfate + ADP + H(+) [RHEA:24152]

Pathway: hydrogen sulfide biosynthesis (sulfur metabolism) in Streptomyces glebosus.
